NAD(+) biosynthesis in Natronobacterium haloterrestre

Class: Cofactor biosynthesis. Proteins placed by automatic annotation (unreviewed entries).

Sub-pathway: NAD(+) from deamido-NAD(+) (ammonia route)
Step 1 of 1: NAD(+) synthase (EC 6.3.1.5). Genes: nadE (SAMN05444422_11373, A0A1I1KYQ9)
  deamido-NAD(+) + NH4(+) + ATP = AMP + diphosphate + NAD(+) + H(+) [RHEA:21188]

Sub-pathway: NAD(+) from nicotinamide D-ribonucleotide
Step 1 of 1: nicotinamide-nucleotide adenylyltransferase (EC 2.7.7.1). Genes: SAMN05444422_101554 (A0A1I1DKE7)
  beta-nicotinamide D-ribonucleotide + ATP + H(+) = diphosphate + NAD(+) [RHEA:21360]

Sub-pathway: nicotinate D-ribonucleotide from nicotinate
Step 1 of 1: nicotinate phosphoribosyltransferase (EC 6.3.4.21). Genes: SAMN05444422_10859 (A0A1I1IZQ9)
  5-phospho-alpha-D-ribose 1-diphosphate + nicotinate + ATP + H2O = nicotinate beta-D-ribonucleotide + ADP + phosphate + diphosphate [RHEA:36163]

Sub-pathway: quinolinate from L-kynurenine
Step 2 of 3: kynureninase (EC 3.7.1.3). Genes: SAMN05444422_10942 (A0A1I1JJE8)
  3-hydroxy-L-kynurenine + H2O = 3-hydroxyanthranilate + L-alanine + H(+) [RHEA:25143]
  L-kynurenine + H2O = anthranilate + L-alanine + H(+) [RHEA:16813]

Sub-pathway: quinolinate from iminoaspartate
Step 1 of 1: quinolinate synthase (EC 2.5.1.72). Genes: nadA (SAMN05444422_101156, A0A1I1D147)
  iminosuccinate + dihydroxyacetone phosphate = quinolinate + phosphate + 2 H2O + H(+) [RHEA:25888]

Sub-pathway: nicotinate D-ribonucleotide from quinolinate
Step 1 of 1: nicotinate-nucleotide diphosphorylase (carboxylating) (EC 2.4.2.19). Genes: SAMN05444422_101154 (A0A1I1D2C2)
  nicotinate beta-D-ribonucleotide + CO2 + diphosphate = quinolinate + 5-phospho-alpha-D-ribose 1-diphosphate + 2 H(+) [RHEA:12733]

Not placed at a step:
Other members. Genes: SAMN05444422_101155 (A0A1I1D139)
